Organism: Helianthus annuus
Source: SunflowerCyc enzyme list, placed on PMN pathways by enzyme name (computationally predicted pathway/genome database)

Reactions in order:
1. UDP-α-D-xylose + a (1→4)-β-D-xylan => UDP + a (1→4)-β-D-xylan (EC 2.4.2.24)
   enzyme: alpha-xylosyltransferase, encoded by HanXRQChr10g0277661, HanXRQChr13g0398051, HanXRQChr12g0380001, HanXRQChr14g0460431, HanXRQChr01g0027461, HanXRQChr01g0004101, HanXRQChr01g0030391, HanXRQChr17g0538171, HanXRQChr06g0172801, HanXRQChr03g0088461, HanXRQChr15g0491931, HanXRQChr02g0059551, HanXRQChr02g0054151, HanXRQChr08g0237181
2. UDP-α-D-glucuronate + a (1→4)-β-D-xylan => a glucuronoxylan + UDP (EC 2.4.1)
   no enzyme is linked to this step in the database
3. UDP-β-L-arabinopyranose + a (1→4)-β-D-xylan => an arabinoxylan + UDP (EC 2.4.2)
   no enzyme is linked to this step in the database
   follows step 1

Genes (14): HanXRQChr10g0277661, HanXRQChr13g0398051, HanXRQChr12g0380001, HanXRQChr14g0460431, HanXRQChr01g0027461, HanXRQChr01g0004101, HanXRQChr01g0030391, HanXRQChr17g0538171, HanXRQChr06g0172801, HanXRQChr03g0088461, HanXRQChr15g0491931, HanXRQChr02g0059551, HanXRQChr02g0054151, HanXRQChr08g0237181

This is the pathway xylan biosynthesis

Identifier: PWY-5800
Pathway class: Secondary Cell Wall
Linked pathways: UDP-α-D-xylose -> UDP-α-D-xylose biosynthesis
Evidence in the reference record: experimental
References: PMID 17944810

Summary (from the reference record of this pathway):
Xylans are a major group of hemicellulose present in the plant cell wall especially in the secondary cell wall and considered to be the second most abundant biopolymer in the plant kingdom. They consist of an β-(1- 4) linked D-xylosyl back bone partially substituted on C2 or C3 position with α- linked L-arabinose or acetyl esters or 4-O-methyl D-glucuronate or D-glucuronate. The ratio and type of substitution vary from plant to plant and even between cell types with in the same plant. While the primary cell walls of dicot plants have α-D-glucuronate (GlcA) and/or 4-O-methyl-α-D-glucuronate (4-O-Me-GlcA) residues as at O-2 of one out of every 6 to 12 xylosyl residue, the xylans in primary walls of grasses have abundant α-L-arabinofuranosyl side chains attached through (1-3) and (1-2) linkages and have only a small amount of glucuronosyl side chains[PMID 11469588].
